Cellular respiration > oxidative phosphorylation > ATP synthase complex > membrane MF0 subcomplex
Physcomitrium patens, MapMan bin assignment (PLAZA 5.0)

Identifier: 2.4.6.1
Parent bin: Cellular respiration > oxidative phosphorylation > ATP synthase complex
Child terms with annotated genes: Cellular respiration > oxidative phosphorylation > ATP synthase complex > membrane MF0 subcomplex > subunit d (3); Cellular respiration > oxidative phosphorylation > ATP synthase complex > membrane MF0 subcomplex > subunit g (2); Cellular respiration > oxidative phosphorylation > ATP synthase complex > membrane MF0 subcomplex > subunit A6L (1); Cellular respiration > oxidative phosphorylation > ATP synthase complex > membrane MF0 subcomplex > subunit ATP6 (2)

Cellular respiration > oxidative phosphorylation > ATP synthase complex > membrane MF0 subcomplex > subunit d (3):
LOC112276530, Pp3c20_2830, Pp3c20_2850

Cellular respiration > oxidative phosphorylation > ATP synthase complex > membrane MF0 subcomplex > subunit g (2):
- LOC112294902 (uncharacterized LOC112294902)
- LOC112285175 (uncharacterized LOC112285175)

Cellular respiration > oxidative phosphorylation > ATP synthase complex > membrane MF0 subcomplex > subunit A6L (1):
- Pp3c1_17350

Cellular respiration > oxidative phosphorylation > ATP synthase complex > membrane MF0 subcomplex > subunit ATP6 (2):
Pp3c12_2550 Pp3c3_1740
